Pathway: Ether lipid metabolism - Haliaeetus leucocephalus (bald eagle)
KEGG pathway hle00565
Organism: Haliaeetus leucocephalus (bald eagle) (Eukaryotes > Animals > Birds > Accipitriformes)
Derived from the reference map by orthology, which does not show that the pathway is active here.
Only part of this genome's gene assignments is listed here.
Class: Metabolism > Lipid metabolism

[Sulfoglycolipids biosynthesis, ceramide/1-alkyl-2-acylglycerol => sulfatide/seminolipid (module M00067, complete in this genome)]
1. N-Acylsphingosine => Galactosylceramide. UDP-alpha-D-galactose + N-Acylsphingosine <=> UDP + Galactosylceramide (R01500, EC 2.4.1.47). Catalysed by ceramide galactosyltransferase: 104831885, UGT8 (104836800).
2. Galactosylceramide => Sulfatide. 3'-Phosphoadenylyl sulfate + Galactosylceramide <=> Adenosine 3',5'-bisphosphate + Sulfatide (R04017, EC 2.8.2.11). Catalysed by galactosylceramide sulfotransferase: GAL3ST1 (104829221).
3. New starting compound: 1-Alkyl-2-acylglycerol => Galactosyl-1-alkyl-2-acylglycerol. 1-Alkyl-2-acylglycerol + UDP-alpha-D-galactose <=> Galactosyl-1-alkyl-2-acylglycerol + UDP (R10804, EC 2.4.1.47). Catalysed by ceramide galactosyltransferase: 104831885, UGT8.
4. Galactosyl-1-alkyl-2-acylglycerol => Seminolipid. 3'-Phosphoadenylyl sulfate + Galactosyl-1-alkyl-2-acylglycerol <=> Adenosine 3',5'-bisphosphate + Seminolipid (R10805, EC 2.8.2.11). Catalysed by galactosylceramide sulfotransferase: GAL3ST1.

[Further reactions]
* 1-(1-Alkenyl)-sn-glycero-3-phosphocholine => sn-Glycero-3-phosphocholine. 1-(1-Alkenyl)-sn-glycero-3-phosphocholine + H2O <=> Aldehyde + sn-Glycero-3-phosphocholine (R02745, EC 3.3.2.2). Catalysed by alkenylglycerophosphocholine hydrolase: TMEM86A (104829602).
* sn-Glycero-3-phosphoethanolamine => 1-(1-Alkenyl)-sn-glycero-3-phosphoethanolamine. 1-(1-Alkenyl)-sn-glycero-3-phosphoethanolamine + H2O <=> Aldehyde + sn-Glycero-3-phosphoethanolamine (R03415, EC 3.3.2.2). Catalysed by alkenylglycerophosphocholine hydrolase: TMEM86A.
* O-1-Alk-1-enyl-2-acyl-sn-glycero-3-phosphoethanolamine => 1-(1-Alkenyl)-sn-glycero-3-phosphoethanolamine. O-1-Alk-1-enyl-2-acyl-sn-glycero-3-phosphoethanolamine + H2O <=> 1-(1-Alkenyl)-sn-glycero-3-phosphoethanolamine + Carboxylate (R07379, EC 3.1.1.4). Catalysed by secretory phospholipase A2: PLA2G12A (104827806), 104831681, PLA2G1B (104836898), 104837855, 104838002, PLA2G10 (104838664), PLA2G12B (104839556); cytosolic phospholipase A2: 104839654, 104839736, 104839738; calcium-independent phospholipase A2: PLA2G6 (104832265).
* 1-(1-Alkenyl)-sn-glycero-3-phosphoethanolamine => 1-(1-Alkenyl)-sn-glycerol. 1-(1-Alkenyl)-sn-glycero-3-phosphoethanolamine + H2O <=> 1-(1-Alkenyl)-sn-glycerol + Ethanolamine phosphate (R07380, EC 3.1.4.-). Catalysed by ectonucleotide pyrophosphatase/phosphodiesterase family member 6: ENPP6 (104833418).
* 1-(1-Alkenyl)-sn-glycero-3-phosphoethanolamine => 1-(1-Alkenyl)-sn-glycero-3-phosphate. 1-(1-Alkenyl)-sn-glycero-3-phosphoethanolamine + H2O <=> 1-(1-Alkenyl)-sn-glycero-3-phosphate + Ethanolamine (R07388, EC 3.1.4.39). Catalysed by lysophospholipase D: GDPD1 (104835652).
* O-1-Alk-1-enyl-2-acyl-sn-glycero-3-phosphoethanolamine <=> 1-Alkenyl-2-acylglycerol. O-1-Alk-1-enyl-2-acyl-sn-glycero-3-phosphoethanolamine + CMP <=> 1-Alkenyl-2-acylglycerol + CDP-ethanolamine (R07384, EC 2.7.8.1). Catalysed by ethanolaminephosphotransferase: SELENOI (104830742), 104836043; choline/ethanolamine phosphotransferase: CEPT1 (104842309).
* O-1-Alk-1-enyl-2-acyl-sn-glycero-3-phosphoethanolamine => 2-Acyl-1-(1-alkenyl)-sn-glycero-3-phosphate. O-1-Alk-1-enyl-2-acyl-sn-glycero-3-phosphoethanolamine + H2O <=> 2-Acyl-1-(1-alkenyl)-sn-glycero-3-phosphate + Ethanolamine (R07385, EC 3.1.4.4). Catalysed by phospholipase D1/2: PLD1 (104835091); phospholipase D3/4: PLD3 (104831073), PLD4 (104842047).
* 1-Alkyl-2-acetyl-sn-glycerol => 2-Acetyl-1-alkyl-sn-glycero-3-phosphocholine. CDP-choline + 1-Alkyl-2-acetyl-sn-glycerol <=> CMP + 2-Acetyl-1-alkyl-sn-glycero-3-phosphocholine (R04321, EC 2.7.8.2). Catalysed by diacylglycerol cholinephosphotransferase: CHPT1 (104830992); choline/ethanolamine phosphotransferase: CEPT1.
* 2-Acetyl-1-alkyl-sn-glycero-3-phosphocholine => 1-Organyl-2-lyso-sn-glycero-3-phosphocholine. 2-Acetyl-1-alkyl-sn-glycero-3-phosphocholine + H2O <=> 1-Organyl-2-lyso-sn-glycero-3-phosphocholine + Acetate (R04452, EC 3.1.1.47). Catalysed by platelet-activating factor acetylhydrolase: PAFAH2 (104837308), PLA2G7 (104842154); platelet-activating factor acetylhydrolase IB subunit alpha: PAFAH1B1 (104835711); platelet-activating factor acetylhydrolase IB subunit beta/gamma: PAFAH1B2 (104836386).
* 1-Organyl-2-lyso-sn-glycero-3-phosphocholine => 2-Acetyl-1-alkyl-sn-glycero-3-phosphocholine. Acetyl-CoA + 1-Organyl-2-lyso-sn-glycero-3-phosphocholine <=> CoA + 2-Acetyl-1-alkyl-sn-glycero-3-phosphocholine (R03437, EC 2.3.1.67). Catalysed by lysophosphatidylcholine acyltransferase / lyso-PAF acetyltransferase: LPCAT1 (104841711), LPCAT2 (104842707).
* 1-Organyl-2-lyso-sn-glycero-3-phosphocholine => 1-Radyl-2-acyl-sn-glycero-3-phosphocholine. Acyl-CoA + 1-Organyl-2-lyso-sn-glycero-3-phosphocholine <=> CoA + 1-Radyl-2-acyl-sn-glycero-3-phosphocholine (R03438, EC 2.3.1.23). Catalysed by lysophosphatidylcholine acyltransferase / lyso-PAF acetyltransferase: LPCAT1, LPCAT2.
* 1-Radyl-2-acyl-sn-glycero-3-phosphocholine => 1-Organyl-2-lyso-sn-glycero-3-phosphocholine. 1-Radyl-2-acyl-sn-glycero-3-phosphocholine + H2O <=> 1-Organyl-2-lyso-sn-glycero-3-phosphocholine + Carboxylate (R07387, EC 3.1.1.4). Catalysed by secretory phospholipase A2: PLA2G12A, 104831681, PLA2G1B, 104837855, 104838002, PLA2G10, PLA2G12B; cytosolic phospholipase A2: 104839654, 104839736, 104839738; calcium-independent phospholipase A2: PLA2G6.
* 2-Acyl-1-alkyl-sn-glycero-3-phosphate => 1-Alkyl-2-acylglycerol. 2-Acyl-1-alkyl-sn-glycero-3-phosphate + H2O <=> 1-Alkyl-2-acylglycerol + Orthophosphate (R04162, EC 3.1.3.4). Catalysed by phospholipid phosphatase: PLPP2 (104829074), PLPP1 (104839965).
* 1-Alkyl-2-acylglycerol => 1-Alkyl-2-acylglycerophosphoethanolamine. CDP-ethanolamine + 1-Alkyl-2-acylglycerol <=> CMP + 1-Alkyl-2-acylglycerophosphoethanolamine (R06364, EC 2.7.8.1). Catalysed by ethanolaminephosphotransferase: SELENOI, 104836043; choline/ethanolamine phosphotransferase: CEPT1.
* 1-Alkyl-2-acylglycerophosphoethanolamine => O-1-Alk-1-enyl-2-acyl-sn-glycero-3-phosphoethanolamine. 1-Alkyl-2-acylglycerophosphoethanolamine + 2 Ferrocytochrome b5 + Oxygen + 2 H+ <=> O-1-Alk-1-enyl-2-acyl-sn-glycero-3-phosphoethanolamine + 2 Ferricytochrome b5 + 2 H2O (R04571, EC 1.14.19.77). Catalysed by plasmanylethanolamine desaturase: 104833211.
* 1-Alkyl-2-acylglycerol => 1-Radyl-2-acyl-sn-glycero-3-phosphocholine. 1-Alkyl-2-acylglycerol + CDP-choline <=> 1-Radyl-2-acyl-sn-glycero-3-phosphocholine + CMP (R07389, EC 2.7.8.2). Catalysed by diacylglycerol cholinephosphotransferase: CHPT1; choline/ethanolamine phosphotransferase: CEPT1.
* Acylglycerone phosphate => O-Alkylglycerone phosphate. Acylglycerone phosphate + Long-chain alcohol <=> O-Alkylglycerone phosphate + Long-chain acid anion (R04311, EC 2.5.1.26). Catalysed by alkyldihydroxyacetonephosphate synthase: AGPS (104830842).

[Modules complete in this genome]
* Sulfoglycolipids biosynthesis, ceramide/1-alkyl-2-acylglycerol => sulfatide/seminolipid (M00067)
